Organism: Lactuca sativa
Source: MapMan bin assignment (PLAZA 5.0)

Genes assigned to this bin (1):
- Lsat_1_v5_gn_3_70920

MapMan bin: Coenzyme metabolism > NAD/NADP biosynthesis > de-novo pathway > aspartate oxidase
Identifier: 7.9.1.1
Parent bin: Coenzyme metabolism > NAD/NADP biosynthesis > de-novo pathway
